NAD(+) biosynthesis in Drosophila navojoa

Class: Cofactor biosynthesis. Proteins placed by automatic annotation (unreviewed entries).

Sub-pathway: nicotinate D-ribonucleotide from nicotinate
Step 1 of 1: nicotinate phosphoribosyltransferase (EC 6.3.4.21). Genes: AWZ03_009093 (A0A484B9Q5)
  5-phospho-alpha-D-ribose 1-diphosphate + nicotinate + ATP + H2O = nicotinate beta-D-ribonucleotide + ADP + phosphate + diphosphate [RHEA:36163]

Sub-pathway: deamido-NAD(+) from nicotinate D-ribonucleotide
Step 1 of 1: nicotinate-nucleotide adenylyltransferase (EC 2.7.7.18); nicotinamide-nucleotide adenylyltransferase (EC 2.7.7.1). Genes: AWZ03_003481 (A0A484BQF7)
  nicotinate beta-D-ribonucleotide + ATP + H(+) = deamido-NAD(+) + diphosphate [RHEA:22860]
  beta-nicotinamide D-ribonucleotide + ATP + H(+) = diphosphate + NAD(+) [RHEA:21360]

Sub-pathway: quinolinate from L-kynurenine
Step 1 of 3: kynurenine 3-monooxygenase (EC 1.14.13.9). Genes: cn (AWZ03_009190, A0A484B696)
  L-kynurenine + NADPH + O2 + H(+) = 3-hydroxy-L-kynurenine + NADP(+) + H2O [RHEA:20545]

Not placed at a step:
Other members. Genes: AWZ03_014575 (A0A484AQW4)
